Organism: Rattus norvegicus (translated from human by orthology)
Evidence: text mining, prediction, high-throughput screens or automatic expansion of pathway diagrams; not curated as such by hand

Text-mined or predicted regulation:
- Tbpl1 induces transcription of [this gene product] [ExTRI; PMID 24082143]
- Transcription factors without a cited paper, each regulates transcription of [this gene product]: A0A8I5ZMQ8, Gata2 [PAZAR, DoRothEA confidence D]; Mitf [JASPAR, PAZAR, DoRothEA confidence C]

Target: A6IGM1
Identifier: A6IGM1